L-isoleucine biosynthesis in Pseudomonas spelaei

Class: Amino-acid biosynthesis. Proteins placed by automatic annotation (unreviewed entries).

Sub-pathway: 2-oxobutanoate from L-threonine
Step 1 of 1: threonine ammonia-lyase (EC 4.3.1.19). Genes: ilvA (GNF76_13630, A0A6I3W707), ilvA (GNF76_08650, A0A6I3WAE2)
  L-threonine = 2-oxobutanoate + NH4(+) [RHEA:22108]

Sub-pathway: L-isoleucine from 2-oxobutanoate
Step 1 of 4: acetolactate synthase (EC 2.2.1.6). Genes: ilvN (GNF76_16865, A0A6I3W6X9), GNF76_16860 (A0A6I3WDQ2)
  2 pyruvate + H(+) = (2S)-2-acetolactate + CO2 [RHEA:25249]
Step 2 of 4: ketol-acid reductoisomerase (NADP(+)) (EC 1.1.1.86); ketol-acid reductoisomerase [NAD(P)(+)] (EC 1.1.1.383). Genes: ilvC (GNF76_16870, A0A6I3WHL5)
  (2R)-2,3-dihydroxy-3-methylbutanoate + NADP(+) = (2S)-2-acetolactate + NADPH + H(+) [RHEA:22068]
  (2R,3R)-2,3-dihydroxy-3-methylpentanoate + NADP(+) = (S)-2-ethyl-2-hydroxy-3-oxobutanoate + NADPH + H(+) [RHEA:13493]
Step 3 of 4: dihydroxy-acid dehydratase (EC 4.2.1.9). Genes: ilvD (GNF76_13750, A0A6I3WE15)
  (2R)-2,3-dihydroxy-3-methylbutanoate = 3-methyl-2-oxobutanoate + H2O [RHEA:24809]
  (2R,3R)-2,3-dihydroxy-3-methylpentanoate = (S)-3-methyl-2-oxopentanoate + H2O [RHEA:27694]
Step 4 of 4: branched-chain-amino-acid transaminase (EC 2.6.1.42). Genes: GNF76_18550 (A0A6I3WIQ8)
  L-isoleucine + 2-oxoglutarate = (S)-3-methyl-2-oxopentanoate + L-glutamate [RHEA:24801]
  L-leucine + 2-oxoglutarate = 4-methyl-2-oxopentanoate + L-glutamate [RHEA:18321]
  L-valine + 2-oxoglutarate = 3-methyl-2-oxobutanoate + L-glutamate [RHEA:24813]
